Pathway: Chloroalkane and chloroalkene degradation - Proteus appendicitidis
KEGG pathway papp00625
Organism: Proteus appendicitidis (Prokaryotes > Bacteria > Enterobacteria > Proteus)
The steps and any description are KEGG's general ones. This genome's genes are matched to them by orthology.
Only part of this genome's gene assignments is listed here.
Class: Metabolism > Xenobiotics biodegradation and metabolism

## Reactions
Chloroacetaldehyde => Chloroacetic acid. Chloroacetaldehyde + NAD+ + H2O <=> Chloroacetic acid + NADH + H+ (R05286, EC 1.2.1.3). Catalysed by aldehyde dehydrogenase (NAD+): QQS39_14030.
trans-3-Chloro-2-propene-1-ol => trans-3-Chloroallyl aldehyde. trans-3-Chloro-2-propene-1-ol + NAD+ <=> trans-3-Chloroallyl aldehyde + NADH + H+ (R05233, EC 1.1.1.1). Catalysed by acetaldehyde dehydrogenase / alcohol dehydrogenase: adhE (QQS39_10650).
trans-3-Chloroallyl aldehyde => trans-3-Chloroacrylic acid. trans-3-Chloroallyl aldehyde + H2O <=> trans-3-Chloroacrylic acid + 2 H+ (R05237, EC 1.2.1.3). Catalysed by aldehyde dehydrogenase (NAD+): QQS39_14030.
cis-3-Chloro-2-propene-1-ol => cis-3-Chloroallyl aldehyde. cis-3-Chloro-2-propene-1-ol + NAD+ <=> cis-3-Chloroallyl aldehyde + NADH + H+ (R05234, EC 1.1.1.1). Catalysed by acetaldehyde dehydrogenase / alcohol dehydrogenase: adhE.
cis-3-Chloroallyl aldehyde => cis-3-Chloroacrylic acid. cis-3-Chloroallyl aldehyde + H2O <=> cis-3-Chloroacrylic acid + 2 H+ (R05238, EC 1.2.1.3). Catalysed by aldehyde dehydrogenase (NAD+): QQS39_14030.
